# External stimuli response > pathogen > pattern-triggered immunity (PTI) network > fungal elicitor response > CERK1-LYK5 chitin receptor complex > component CERK1

Organism: Oryza brachyantha
Source: MapMan bin assignment (PLAZA 5.0)

Genes assigned to this bin (1):
- LOC102714037 (chitin elicitor receptor kinase 1)

Identifier: 26.9.1.2.1.2
Parent bin: External stimuli response > pathogen > pattern-triggered immunity (PTI) network > fungal elicitor response > CERK1-LYK5 chitin receptor complex
